Adenosylcobalamin biosynthesis in Oceanisphaera profunda

Class: Cofactor biosynthesis. Proteins placed by automatic annotation (unreviewed entries).

Sub-pathway: adenosylcobalamin from cob(II)yrinate a,c-diamide
Step 2 of 7: corrinoid adenosyltransferase (EC 2.5.1.17). Genes: CBP31_01515 (A0A1Y0D2C5)
  2 cob(II)alamin + reduced [electron-transfer flavoprotein] + 2 ATP = 2 adenosylcob(III)alamin + 2 triphosphate + oxidized [electron-transfer flavoprotein] + 3 H(+) [RHEA:28671]
  2 cob(II)yrinate a,c diamide + reduced [electron-transfer flavoprotein] + 2 ATP = 2 adenosylcob(III)yrinate a,c-diamide + 2 triphosphate + oxidized [electron-transfer flavoprotein] + 3 H(+) [RHEA:11528]
Step 7 of 7: adenosylcobinamide-GDP ribazoletransferase (EC 2.7.8.26). Genes: cobS (CBP31_02285, A0A1Y0D252)
  alpha-ribazole 5'-phosphate + adenosylcob(III)inamide-GDP = adenosylcob(III)alamin 5'-phosphate + GMP + H(+) [RHEA:23560]
  alpha-ribazole + adenosylcob(III)inamide-GDP = adenosylcob(III)alamin + GMP + H(+) [RHEA:16049]

Sub-pathway: precorrin-2 from uroporphyrinogen III
Step 1 of 1: uroporphyrinogen-III C-methyltransferase (EC 2.1.1.107); precorrin-2 dehydrogenase (EC 1.3.1.76); sirohydrochlorin ferrochelatase (EC 4.99.1.4). Genes: cysG (CBP31_05900, A0A1Y0D4S5)
  uroporphyrinogen III + 2 S-adenosyl-L-methionine = precorrin-2 + 2 S-adenosyl-L-homocysteine + H(+) [RHEA:32459]
  precorrin-2 + NAD(+) = sirohydrochlorin + NADH + 2 H(+) [RHEA:15613]
  siroheme + 2 H(+) = sirohydrochlorin + Fe(2+) [RHEA:24360]

Not placed at a step:
Other members. Genes: CBP31_05680 (A0A1Y0D3S6)
